# Runx1t1
Organism: Rattus norvegicus (translated from human by orthology)
Evidence: text mining, prediction, high-throughput screens or automatic expansion of pathway diagrams; not curated as such by hand
Identifier: A0A0G2K0G0

Text-mined or predicted regulation:
1. Runx1 induces transcription of Runx1t1 [ExTRI, PAZAR, DoRothEA confidence D; PMID 15489901, 15735013, 17692541, 9447981]
2. Ncor2 induces transcription of Runx1t1 [ExTRI; PMID 10688654, 24130502]
3. Zbtb16 induces transcription of Runx1t1 [ExTRI; PMID 10688654, 11090081]
4. A6HC66 induces transcription of Runx1t1 [ExTRI, ReMap, DoRothEA confidence D; PMID 17289019]
5. A6JNM5 induces transcription of Runx1t1 [ExTRI; PMID 15735013]
6. Gfi1 induces transcription of Runx1t1 [ExTRI; PMID 12874834]
7. Ncor1 induces transcription of Runx1t1 [ExTRI; PMID 10688654]
8. Transcription factors without a cited paper, each regulates transcription of Runx1t1: A0A0A0MY02, A0A8I6AMA1, A6IHU9, A6JDG0, Eomes, Ncoa3, Pdx1, Pou4f2, Runx2, Twist1 [ReMap, DoRothEA confidence D]; A0A8I5ZMQ8, Egr1, Fos, Foxa1, Gata2, Gata3, Prdm14, Tfap2c, Tp53 [PAZAR, DoRothEA confidence D]; A6ILF7, B0BMU5 [HOCOMOCO, ReMap, DoRothEA confidence C]; A6KC47 [HOCOMOCO, PAZAR, DoRothEA confidence C]